DTTP biosynthesis in Dysgonomonas mossii DSM 22836

Class: Pyrimidine metabolism. Proteins placed by automatic annotation (unreviewed entries).

Member: thymidylate synthase (EC 2.1.1.45). Genes: thyA (HMPREF9456_01586, F8WZT3)
  dUMP + (6R)-5,10-methylene-5,6,7,8-tetrahydrofolate = 7,8-dihydrofolate + dTMP [RHEA:12104]
